L-lysine biosynthesis via DAP pathway in Propionibacterium ruminifibrarum

Class: Amino-acid biosynthesis. Proteins placed by automatic annotation (unreviewed entries).

Sub-pathway: (S)-tetrahydrodipicolinate from L-aspartate
Step 1 of 4: aspartate kinase (EC 2.7.2.4). Genes: PROPJV5_0874 (A0A375I2L1)
  L-aspartate + ATP = 4-phospho-L-aspartate + ADP [RHEA:23776]
Step 3 of 4: 4-hydroxy-tetrahydrodipicolinate synthase (EC 4.3.3.7). Genes: dapA (PROPJV5_1624, A0A375I5H8)
  L-aspartate 4-semialdehyde + pyruvate = (2S,4S)-4-hydroxy-2,3,4,5-tetrahydrodipicolinate + H2O + H(+) [RHEA:34171]
Step 4 of 4: 4-hydroxy-tetrahydrodipicolinate reductase (EC 1.17.1.8). Genes: dapB (PROPJV5_0698, A0A375I374)
  (S)-2,3,4,5-tetrahydrodipicolinate + NAD(+) + H2O = (2S,4S)-4-hydroxy-2,3,4,5-tetrahydrodipicolinate + NADH + H(+) [RHEA:35323]
  (S)-2,3,4,5-tetrahydrodipicolinate + NADP(+) + H2O = (2S,4S)-4-hydroxy-2,3,4,5-tetrahydrodipicolinate + NADPH + H(+) [RHEA:35331]

Sub-pathway: LL-2,6-diaminopimelate from (S)-tetrahydrodipicolinate (succinylase route)
Step 1 of 3: 2,3,4,5-tetrahydropyridine-2,6-dicarboxylate N-succinyltransferase (EC 2.3.1.117). Genes: dapD (PROPJV5_1616, A0A375I1F1)
  (S)-2,3,4,5-tetrahydrodipicolinate + succinyl-CoA + H2O = (S)-2-succinylamino-6-oxoheptanedioate + CoA [RHEA:17325]

Sub-pathway: DL-2,6-diaminopimelate from LL-2,6-diaminopimelate
Step 1 of 1: diaminopimelate epimerase (EC 5.1.1.7). Genes: dapF (PROPJV5_0622, A0A375I0P6)
  (2S,6S)-2,6-diaminopimelate = meso-2,6-diaminopimelate [RHEA:15393]

Sub-pathway: L-lysine from DL-2,6-diaminopimelate
Step 1 of 1: diaminopimelate decarboxylase (EC 4.1.1.20). Genes: lysA (PROPJV5_0220, A0A375I1D7)
  meso-2,6-diaminopimelate + H(+) = L-lysine + CO2 [RHEA:15101]
